Pathway: Alanine, aspartate and glutamate metabolism - Mycobacterium canettii CIPT 140070017
KEGG pathway mcz00250
Organism: Mycobacterium canettii CIPT 140070017 (Prokaryotes > Bacteria > Actinomycetota > Mycobacterium)
Projected from a reference pathway through KEGG orthologs, so not all of it need apply to this organism.
Class: Metabolism > Amino acid metabolism

[GABA (gamma-Aminobutyrate) shunt (module M00027, complete in this genome)]
Step 1: L-Glutamate => 4-Aminobutanoate. L-Glutamate <=> 4-Aminobutanoate + CO2 (R00261, EC 4.1.1.15). Catalysed by glutamate decarboxylase: gadB (BN45_70088).
Step 2: 4-Aminobutanoate <=> Succinate semialdehyde. 4-Aminobutanoate + 2-Oxoglutarate <=> Succinate semialdehyde + L-Glutamate (R01648, EC 2.6.1.19). Catalysed by 4-aminobutyrate aminotransferase / (S)-3-amino-2-methylpropionate transaminase / 5-aminovalerate transaminase: gabT (BN45_50980).
Step 3: Succinate semialdehyde => Succinate. Succinate semialdehyde + NAD+ + H2O <=> Succinate + NADH + H+ (R00713, EC 1.2.1.16). Catalysed by succinate-semialdehyde dehydrogenase / glutarate-semialdehyde dehydrogenase: gabD (BN45_10257), gabD (BN45_40222). Alternatively: Succinate semialdehyde + NADP+ + H2O <=> Succinate + NADPH + H+ (R00714, EC 1.2.1.16, 1.2.1.79). Catalysed by succinate-semialdehyde dehydrogenase / glutarate-semialdehyde dehydrogenase: gabD.

[Further reactions]
* L-Glutamate <=> Ammonia + 2-Oxoglutarate. L-Glutamate + NAD+ + H2O <=> 2-Oxoglutarate + Ammonia + NADH + H+ (R00243, EC 1.4.1.2). Catalysed by glutamate dehydrogenase: gdh (BN45_50860).
* L-Glutamate <=> Ammonia + 2-Oxoglutarate. L-Glutamate + NADP+ + H2O <=> 2-Oxoglutarate + Ammonia + NADPH + H+ (R00248, EC 1.4.1.13). Catalysed by glutamate synthase (NADPH) large chain: gltB (BN45_110235); glutamate synthase (NADPH) small chain: gltD (BN45_110234).
* L-Glutamine + 2-Oxoglutarate => L-Glutamate. 2 L-Glutamate + NADP+ <=> L-Glutamine + 2-Oxoglutarate + NADPH + H+ (R00114, EC 1.4.1.13). Catalysed by glutamate synthase (NADPH) large chain: gltB; glutamate synthase (NADPH) small chain: gltD.
* L-Glutamate => L-Glutamine. ATP + L-Glutamate + Ammonia <=> ADP + Orthophosphate + L-Glutamine (R00253, EC 6.3.1.2). Catalysed by glutamine synthetase: glnA (BN45_50144), glnA (BN45_50548), glnA (BN45_50550), glnA (BN45_51258).
* L-Glutamine => Ammonia + L-Glutamate. L-Glutamine + H2O <=> L-Glutamate + Ammonia (R00256, EC 3.5.1.2, 6.3.5.5). Catalysed by carbamoyl-phosphate synthase large subunit: carB (BN45_30474); carbamoyl-phosphate synthase small subunit: carA (BN45_30473); phosphoribosylformylglycinamidine synthase subunit PurQ / glutaminase: purQ (BN45_20058).
* L-Glutamine => Carbamoyl phosphate. 2 ATP + L-Glutamine + HCO3- + H2O <=> 2 ADP + Orthophosphate + L-Glutamate + Carbamoyl phosphate (R00575, EC 6.3.5.5). Catalysed by carbamoyl-phosphate synthase large subunit: carB; carbamoyl-phosphate synthase small subunit: carA.
* L-Glutamine => D-Glucosamine 6-phosphate. L-Glutamine + D-Fructose 6-phosphate <=> L-Glutamate + D-Glucosamine 6-phosphate (R00768, EC 2.6.1.16). Catalysed by glutamine---fructose-6-phosphate transaminase (isomerizing): glmS (BN45_70093).
* L-Glutamine => 5-Phosphoribosylamine. 5-Phosphoribosylamine + Diphosphate + L-Glutamate <=> L-Glutamine + 5-Phospho-alpha-D-ribose 1-diphosphate + H2O (R01072, EC 2.4.2.14). Catalysed by amidophosphoribosyltransferase: purF (BN45_20075).
* (S)-1-Pyrroline-5-carboxylate <=> L-Glutamate. (S)-1-Pyrroline-5-carboxylate + NAD+ + 2 H2O <=> L-Glutamate + NADH + H+ (R00707, EC 1.2.1.88). Catalysed by 1-pyrroline-5-carboxylate dehydrogenase: rocA (BN45_30249).
* (S)-1-Pyrroline-5-carboxylate <=> L-Glutamate. (S)-1-Pyrroline-5-carboxylate + NADP+ + 2 H2O <=> L-Glutamate + NADPH + H+ (R00708, EC 1.2.1.88). Catalysed by 1-pyrroline-5-carboxylate dehydrogenase: rocA.
* L-Alanine <=> Pyruvate. L-Alanine + 2-Oxoglutarate <=> Pyruvate + L-Glutamate (R00258, EC 2.6.1.2). Catalysed by alanine-synthesizing transaminase: aspC (BN45_10371).
* Pyruvate => L-Alanine. L-Alanine + NAD+ + H2O <=> Pyruvate + Ammonia + NADH + H+ (R00396, EC 1.4.1.1). Catalysed by alanine dehydrogenase: ald (BN45_51167).
* L-Aspartate => Oxaloacetate. L-Aspartate + H2O + Oxygen <=> Oxaloacetate + Ammonia + Hydrogen peroxide (R00357, EC 1.4.3.16). Catalysed by L-aspartate oxidase: nadB (BN45_40062).
* L-Asparagine => L-Aspartate. L-Asparagine + H2O <=> L-Aspartate + Ammonia (R00485, EC 3.5.1.1). Catalysed by L-asparaginase: ansA (BN45_40013).
* L-Aspartate <=> L-Asparagine. ATP + L-Aspartate + L-Glutamine + H2O <=> AMP + Diphosphate + L-Asparagine + L-Glutamate (R00578, EC 6.3.5.4). Catalysed by asparagine synthase (glutamine-hydrolysing): asnB (BN45_50527).
* L-Aspartate => N6-(1,2-Dicarboxyethyl)-AMP. GTP + IMP + L-Aspartate <=> GDP + Orthophosphate + N6-(1,2-Dicarboxyethyl)-AMP (R01135, EC 6.3.4.4). Catalysed by adenylosuccinate synthase: purA (BN45_10397).
* N6-(1,2-Dicarboxyethyl)-AMP => Fumarate. N6-(1,2-Dicarboxyethyl)-AMP <=> Fumarate + AMP (R01083, EC 4.3.2.2). Catalysed by adenylosuccinate lyase: BN45_20046.
* L-Aspartate => N-Carbamoyl-L-aspartate. Carbamoyl phosphate + L-Aspartate <=> Orthophosphate + N-Carbamoyl-L-aspartate (R01397, EC 2.1.3.2). Catalysed by aspartate carbamoyltransferase catalytic subunit: pyrB (BN45_30470).
* L-Aspartate => N-(L-Arginino)succinate. ATP + L-Citrulline + L-Aspartate <=> AMP + Diphosphate + N-(L-Arginino)succinate (R01954, EC 6.3.4.5). Catalysed by argininosuccinate synthase: argG (BN45_40131).
* N-(L-Arginino)succinate => Fumarate. N-(L-Arginino)succinate <=> Fumarate + L-Arginine (R01086, EC 4.3.2.1). Catalysed by argininosuccinate lyase: argH (BN45_40132).

[Compounds on the reference map, across all species]
Ammonia; Pyruvate; L-Glutamate; 2-Oxoglutarate; Oxaloacetate; L-Alanine; Succinate; L-Aspartate; L-Glutamine; Fumarate; L-Asparagine; Citrate; Carbamoyl phosphate; Succinate semialdehyde; 4-Aminobutanoate; D-Glucosamine 6-phosphate; D-Aspartate; N-Carbamoyl-L-aspartate; 2-Oxoglutaramate; N-Acetyl-L-aspartate; 2-Oxosuccinamate; 5-Phosphoribosylamine; N-(L-Arginino)succinate; N6-(1,2-Dicarboxyethyl)-AMP; (S)-1-Pyrroline-5-carboxylate; N-Acetylaspartylglutamate; beta-Citryl-L-glutamate; N-Acetylaspartylglutamylglutamate

[Modules complete in this genome]
* GABA (gamma-Aminobutyrate) shunt (M00027)

[Related pathways]
* Glycolysis / Gluconeogenesis; Citrate cycle (TCA cycle); Arginine biosynthesis; Purine metabolism; Pyrimidine metabolism; Glycine, serine and threonine metabolism; Monobactam biosynthesis; Lysine biosynthesis; Arginine and proline metabolism; Histidine metabolism; beta-Alanine metabolism; Cyanoamino acid metabolism; D-Amino acid metabolism; Glutathione metabolism; Amino sugar and nucleotide sugar metabolism; Pyruvate metabolism; Glyoxylate and dicarboxylate metabolism; Butanoate metabolism; C5-Branched dibasic acid metabolism; Nicotinate and nicotinamide metabolism; Pantothenate and CoA biosynthesis; Porphyrin metabolism; Nitrogen metabolism
